Organism: Pneumocystis carinii B80. Proteins placed by automatic annotation (unreviewed entries).

Sub-pathway: protoheme from protoporphyrin-IX
Step 1 of 1: protoporphyrin ferrochelatase (EC 4.98.1.1). Genes: T552_00296 (A0A0W4ZQB5)
  heme b + 2 H(+) = protoporphyrin IX + Fe(2+) [RHEA:22584]

Pathway: protoheme biosynthesis (porphyrin-containing compound metabolism) in Pneumocystis carinii B80.
